Coenzyme A biosynthesis in Amycolatopsis dendrobii

Class: Cofactor biosynthesis. Proteins placed by automatic annotation (unreviewed entries).

Sub-pathway: CoA from (R)-pantothenate
Step 1 of 5: pantothenate kinase (EC 2.7.1.33). Genes: coaA (H4281_26535, A0A7W3W0V0), coaX (H4281_38560, A0A7W3W682)
  (R)-pantothenate + ATP = (R)-4'-phosphopantothenate + ADP + H(+) [RHEA:16373]
Step 3 of 5: phosphopantothenoylcysteine decarboxylase (EC 4.1.1.36); phosphopantothenate--cysteine ligase (CTP) (EC 6.3.2.5). Genes: coaBC (H4281_09095, A0A7W3Z9X0)
  N-[(R)-4-phosphopantothenoyl]-L-cysteine + H(+) = (R)-4'-phosphopantetheine + CO2 [RHEA:16793]
  (R)-4'-phosphopantothenate + L-cysteine + CTP = N-[(R)-4-phosphopantothenoyl]-L-cysteine + CMP + diphosphate + H(+) [RHEA:19397]
Step 4 of 5: pantetheine-phosphate adenylyltransferase (EC 2.7.7.3). Genes: coaD (H4281_18255, A0A7W3VXS4)
  (R)-4'-phosphopantetheine + ATP + H(+) = 3'-dephospho-CoA + diphosphate [RHEA:19801]
Step 5 of 5: dephospho-CoA kinase (EC 2.7.1.24). Genes: coaE (H4281_35780, A0A7W3W4C6)
  3'-dephospho-CoA + ATP = ADP + CoA + H(+) [RHEA:18245]
